Organism: Capsella rubella
Source: PlantRegMap
Method: promoter scan with the factor's binding motif, no further support

Genes with the motif in their promoter (217):
Carubv10000171m.g, Carubv10000246m.g, Carubv10000421m.g, Carubv10000586m.g, Carubv10000697m.g, Carubv10000789m.g, Carubv10000963m.g, Carubv10000975m.g, Carubv10000989m.g, Carubv10001256m.g, Carubv10001263m.g, Carubv10001306m.g, Carubv10001660m.g, Carubv10001846m.g, Carubv10002326m.g, Carubv10002357m.g, Carubv10002385m.g, Carubv10002569m.g, Carubv10002577m.g, Carubv10002582m.g, Carubv10002730m.g, Carubv10002957m.g, Carubv10003126m.g, Carubv10003186m.g, Carubv10003204m.g,
Carubv10003252m.g, Carubv10003618m.g, Carubv10003683m.g, Carubv10003751m.g, Carubv10003988m.g, Carubv10004295m.g, Carubv10004376m.g, Carubv10004623m.g, Carubv10004657m.g, Carubv10005132m.g, Carubv10005374m.g, Carubv10005430m.g, Carubv10005540m.g, Carubv10005591m.g, Carubv10005823m.g, Carubv10005836m.g, Carubv10005885m.g, Carubv10005935m.g, Carubv10006021m.g, Carubv10006060m.g, Carubv10006313m.g, Carubv10006356m.g, Carubv10006361m.g, Carubv10006613m.g, Carubv10006618m.g,
Carubv10006792m.g, Carubv10006863m.g, Carubv10007232m.g, Carubv10007356m.g, Carubv10007456m.g, Carubv10007658m.g, Carubv10007683m.g, Carubv10007860m.g, Carubv10008565m.g, Carubv10008571m.g, Carubv10008612m.g, Carubv10008694m.g, Carubv10008932m.g, Carubv10009261m.g, Carubv10009349m.g, Carubv10009780m.g, Carubv10009947m.g, Carubv10009969m.g, Carubv10009987m.g, Carubv10010224m.g, Carubv10010286m.g, Carubv10010431m.g, Carubv10010534m.g, Carubv10010594m.g, Carubv10010595m.g,
Carubv10010624m.g, Carubv10010662m.g, Carubv10010707m.g, Carubv10010711m.g, Carubv10011012m.g, Carubv10011037m.g, Carubv10011235m.g, Carubv10011315m.g, Carubv10011470m.g, Carubv10011573m.g, Carubv10011608m.g, Carubv10012203m.g, Carubv10012314m.g, Carubv10012344m.g, Carubv10012406m.g, Carubv10012549m.g, Carubv10012564m.g, Carubv10012661m.g, Carubv10012924m.g, Carubv10013094m.g, Carubv10013363m.g, Carubv10013422m.g, Carubv10013941m.g, Carubv10013967m.g, Carubv10014024m.g,
Carubv10014170m.g, Carubv10014348m.g, Carubv10014722m.g, Carubv10014730m.g, Carubv10014798m.g, Carubv10014938m.g, Carubv10015017m.g, Carubv10015030m.g, Carubv10015227m.g, Carubv10015235m.g, Carubv10015354m.g, Carubv10015396m.g, Carubv10015491m.g, Carubv10015597m.g, Carubv10015644m.g, Carubv10015698m.g, Carubv10015912m.g, Carubv10016305m.g, Carubv10016323m.g, Carubv10016353m.g, Carubv10016586m.g, Carubv10016623m.g, Carubv10016668m.g, Carubv10016914m.g, Carubv10016976m.g,
Carubv10017099m.g, Carubv10017106m.g, Carubv10017251m.g, Carubv10017336m.g, Carubv10017424m.g, Carubv10017488m.g, Carubv10017518m.g, Carubv10017991m.g, Carubv10018025m.g, Carubv10018085m.g, Carubv10019014m.g, Carubv10019053m.g, Carubv10019195m.g, Carubv10019314m.g, Carubv10019571m.g, Carubv10019597m.g, Carubv10019654m.g, Carubv10019784m.g, Carubv10019801m.g, Carubv10019845m.g, Carubv10019979m.g, Carubv10020436m.g, Carubv10020489m.g, Carubv10020537m.g, Carubv10020683m.g,
Carubv10020758m.g, Carubv10020826m.g, Carubv10020988m.g, Carubv10021087m.g, Carubv10021143m.g, Carubv10021280m.g, Carubv10021368m.g, Carubv10021394m.g, Carubv10021449m.g, Carubv10021531m.g, Carubv10021737m.g, Carubv10021831m.g, Carubv10021970m.g, Carubv10021993m.g, Carubv10022016m.g, Carubv10022053m.g, Carubv10022060m.g, Carubv10022072m.g, Carubv10022164m.g, Carubv10022212m.g, Carubv10022340m.g, Carubv10022409m.g, Carubv10022558m.g, Carubv10022629m.g, Carubv10022700m.g,
Carubv10022834m.g, Carubv10022915m.g, Carubv10022979m.g, Carubv10023008m.g, Carubv10023298m.g, Carubv10023363m.g, Carubv10023509m.g, Carubv10023599m.g, Carubv10023730m.g, Carubv10023934m.g, Carubv10024114m.g, Carubv10024150m.g, Carubv10024369m.g, Carubv10024372m.g, Carubv10024415m.g, Carubv10024586m.g, Carubv10024886m.g, Carubv10024933m.g, Carubv10024980m.g, Carubv10025101m.g, Carubv10025345m.g, Carubv10025423m.g, Carubv10025618m.g, Carubv10025889m.g, Carubv10025998m.g,
Carubv10026251m.g, Carubv10026379m.g, Carubv10026794m.g, Carubv10027232m.g, Carubv10027464m.g, Carubv10027605m.g, Carubv10027731m.g, Carubv10028017m.g, Carubv10028109m.g, Carubv10028216m.g, Carubv10028235m.g, Carubv10028294m.g, Carubv10028326m.g, Carubv10028465m.g, Carubv10028523m.g, Carubv10028585m.g, Carubv10028609m.g

Regulon: Carubv10019409m.g targets
